Organism: Crenothrix polyspora. Proteins placed by automatic annotation (unreviewed entries).

Sub-pathway: 1-deoxy-D-xylulose 5-phosphate from D-glyceraldehyde 3-phosphate and pyruvate
Step 1 of 1: 1-deoxy-D-xylulose-5-phosphate synthase (EC 2.2.1.7). Genes: dxs (CRENPOLYSF2_1160005, A0A1R4H0P4), dxs (CRENPOLYSF1_1140009, A0A1R4H165)
  D-glyceraldehyde 3-phosphate + pyruvate + H(+) = 1-deoxy-D-xylulose 5-phosphate + CO2 [RHEA:12605]

Pathway: 1-deoxy-D-xylulose 5-phosphate biosynthesis (metabolic intermediate biosynthesis) in Crenothrix polyspora.
